Organism: Nocardioides cavernaquae. Proteins placed by automatic annotation (unreviewed entries).

Member: ethanolamine ammonia-lyase (EC 4.3.1.7). Genes: eutB (D4739_10290, A0A3A5H7C5), eutC (D4739_10295, A0A3A5HEU6)
  ethanolamine = acetaldehyde + NH4(+) [RHEA:15313]

Pathway: ethanolamine degradation (amine and polyamine degradation) in Nocardioides cavernaquae.
